Cyanoamino acid metabolism in unclassified Bacteroidales (metagenomic species pangenome msp_1108)
Subsystem of Gut microbiome atlas model msp_1108, a genome-scale metabolic model of unclassified Bacteroidales (metagenomic species pangenome msp_1108). It holds 5 reactions.
The model file names no subsystems; reactions are grouped by the subsystem or pathway that their identifiers have in BiGG, VMH, KEGG or MetaCyc, so a group may be only a fragment of its pathway.

- NH3 + L-Glutamate → 2 H2O + H+ + 4-Amino-4-cyanobutanoic acid in the cytosol. gamma-Amino-gamma-cyanobutanoate aminohydrolase (EC 3.5.5.1), no gene assigned.
- H2O + (R)-Amygdalin → D-Glucose + (R)-Prunasin in the cytosol. amygdalin beta-glucosidase (EC 3.2.1.117), no gene assigned.
- H2O + (R)-Prunasin → D-Glucose + Mandelonitrile in the cytosol. (R)-Prunasin beta-D-glucohydrolase (EC 3.2.1.118), no gene assigned.
- NH3 + Alanine → 2 H2O + H+ + alpha-Aminopropiononitrile in the cytosol. alpha-Aminopropiononitrile aminohydrolase (EC 3.5.5.1), no gene assigned.
- NH3 + L-Alanine → 2 H2O + H+ + alpha-Aminopropiononitrile in the cytosol. nitrilase (EC 3.5.5.1), no gene assigned.